Organism: Corallococcus exiguus. Proteins placed by automatic annotation (unreviewed entries).

Sub-pathway: L-homocysteine from S-adenosyl-L-homocysteine
Step 1 of 1: adenosylhomocysteinase (EC 3.13.2.1). Genes: ahcY (GTZ93_15445, A0A7X5BUH4)
  S-adenosyl-L-homocysteine + H2O = L-homocysteine + adenosine [RHEA:21708]

Pathway: L-homocysteine biosynthesis (amino-acid biosynthesis) in Corallococcus exiguus.
